Organism: Geodermatophilus africanus. Proteins placed by automatic annotation (unreviewed entries).

Member: gamma-glutamyltransferase (EC 2.3.2.2); glutathione gamma-glutamate hydrolase (EC 3.4.19.13). Genes: SAMN05660209_00213 (A0A1H3AWE8)
  an N-terminal (5-L-glutamyl)-[peptide] + an alpha-amino acid = 5-L-glutamyl amino acid + an N-terminal L-alpha-aminoacyl-[peptide] [RHEA:23904]
  glutathione + H2O = L-cysteinylglycine + L-glutamate [RHEA:28807]
  an S-substituted glutathione + H2O = an S-substituted L-cysteinylglycine + L-glutamate [RHEA:59468]

Pathway: glutathione metabolism (sulfur metabolism) in Geodermatophilus africanus.
